(S)-3-hydroxy-3-methylglutaryl-CoA degradation in Formicarius rufipectus

Class: Metabolic intermediate metabolism. Proteins placed by automatic annotation (unreviewed entries).

Sub-pathway: acetoacetate from (S)-3-hydroxy-3-methylglutaryl-CoA
Step 1 of 1: hydroxymethylglutaryl-CoA lyase (EC 4.1.3.4). Genes: Hmgcll1 (FORRUF_R01110, A0A7L0N2I0), Hmgcl (FORRUF_R07739, A0A7L0NG65)
  (3S)-3-hydroxy-3-methylglutaryl-CoA = acetoacetate + acetyl-CoA [RHEA:24404]
